Organism: Mucor ambiguus. Proteins placed by automatic annotation (unreviewed entries).

Sub-pathway: glutathione from L-cysteine and L-glutamate
Step 1 of 2: glutamate--cysteine ligase (EC 6.3.2.2). Genes: MAM1_0237c08529 (A0A0C9MZF3)
  L-cysteine + L-glutamate + ATP = gamma-L-glutamyl-L-cysteine + ADP + phosphate + H(+) [RHEA:13285]
Step 2 of 2: glutathione synthase (EC 6.3.2.3). Genes: MAM1_0235c08502 (A0A0C9MZD7)
  gamma-L-glutamyl-L-cysteine + glycine + ATP = glutathione + ADP + phosphate + H(+) [RHEA:13557]

Not placed at a step:
Other members. Genes: MAM1_0214c08113 (A0A0C9N1X2)

Pathway: glutathione biosynthesis (sulfur metabolism) in Mucor ambiguus.
